Nucleotide interconversion in Providencia rustigianii DSM 4541
Subsystem of AGORA2 Providencia rustigianii DSM 4541, a genome-scale metabolic model of Providencia rustigianii DSM 4541, version 2.01. It holds 78 reactions and 85 genes.
Reactions are grouped by the subsystem they have in other AGORA2 strains.

1. 2,3-Cyclic UMP 3-nucleotidohydrolase (23PDE2), EC 3.1.4.16
   2,3-cyclic UMP(1-) + Water => 3-UMP(2-) + proton  (cytoplasm)
   Genes: 500637.6.peg.419 or 500637.6.peg.6671

2. 2,3-Cyclic CMP 3-nucleotidohydrolase (23PDE4), EC 3.1.4.16
   2,3-Cyclic CMP + Water => 3-cmp + proton  (cytoplasm)
   Genes: 500637.6.peg.419 or 500637.6.peg.6671

3. 2,3-Cyclic AMP 3-nucleotidohydrolase (23PDE7), EC 3.1.4.16
   2,3-Cyclic AMP + Water => 3-AMP(2-) + proton  (cytoplasm)
   Genes: 500637.6.peg.419 or 500637.6.peg.6671

4. 2,3-Cyclic GMP 3-nucleotidohydrolase (23PDE9), EC 3.1.4.16
   2,3-Cyclic GMP + Water => 3-GMP + proton  (cytoplasm)
   Genes: 500637.6.peg.419 or 500637.6.peg.6671

5. Adenylate Kinase (ADK1), EC 2.7.4.3
   AMP + ATP <=> 2 ADP  (cytoplasm)
   Genes: 500637.6.peg.2022 or 500637.6.peg.6344

6. Adentylate Kinase (GTP) (ADK3), EC 2.7.4.10, 2.7.4.4
   AMP + GTP <=> ADP + GDP  (cytoplasm)
   Genes: 500637.6.peg.2022 or 500637.6.peg.6344

7. Adenylate Cyclase (ADNCYC), EC 4.6.1.1
   ATP => 3,5-cyclic AMP(1-) + Diphosphate  (cytoplasm)
   Genes: 500637.6.peg.4877 or 500637.6.peg.5354 or 500637.6.peg.555 or 500637.6.peg.998

8. ADPribose Diphosphatase (ADPRDP), EC 3.6.1.13
   ADPribose + Water => AMP + 2 proton + alpha-D-Ribose 5-phosphate  (cytoplasm)
   Genes: 500637.6.peg.1010 or 500637.6.peg.4824 or 500637.6.peg.5342 or 500637.6.peg.608

9. Adenylyl-Selenate Kinase (ADSELK), EC 2.7.1.25
   Adenylylselenate + ATP => 3-Phosphoadenylylselenate + ADP + proton  (cytoplasm)
   Genes: 500637.6.peg.1547 or 500637.6.peg.6447

10. Adenylosuccinate Synthase (ADSS), EC 6.3.4.4
   L-aspartate + GTP + IMP => N6-(1,2-Dicarboxyethyl)-AMP + GDP + 2 proton + hydrogenphosphate  (cytoplasm)
   Genes: 500637.6.peg.4838 or 500637.6.peg.594

11. AMP nucleosidase (AMPN), EC 3.2.2.4
   AMP + Water => Adenine + alpha-D-Ribose 5-phosphate  (cytoplasm)
   Genes: 500637.6.peg.3157 or 500637.6.peg.3788

12. adenine deaminase (ADD), EC 3.5.4.2
   Adenine + Water + proton => Hypoxanthine + Ammonium  (cytoplasm)
   Genes: 500637.6.peg.1573 or 500637.6.peg.6421

13. Purine-Nucleoside Phosphorylase (Adenosine) (PUNP1), EC 2.4.2.1
   Adenosine + hydrogenphosphate <=> Adenine + alpha-D-Ribose 1-phosphate  (cytoplasm)
   Genes: 500637.6.peg.3209 or 500637.6.peg.335 or 500637.6.peg.3738 or 500637.6.peg.6754

14. Purine-Nucleoside Phosphorylase (Xanthosine) (PUNP7), EC 2.4.2.-, 2.4.2.1
   hydrogenphosphate + xanthosine <=> alpha-D-Ribose 1-phosphate + Xanthine  (cytoplasm)
   Genes: 500637.6.peg.3209 or 500637.6.peg.335 or 500637.6.peg.3738 or 500637.6.peg.6754

15. Ap4A hydrolase (AP4AH), EC 3.6.1.41
   P(1),P(4)-bis(5-adenosyl) tetraphosphate(4-) + Water => 2 ADP + 2 proton  (cytoplasm)
   Genes: 500637.6.peg.1019 or 500637.6.peg.5333

16. 3, 5-Bisphosphate Nucleotidase (BPNT), EC 3.1.3.7, 3.1.3.97
   Water + adenosine 3,5-bismonophosphate(4-) => AMP + hydrogenphosphate  (cytoplasm)
   Genes: 500637.6.peg.4827 or 500637.6.peg.605

17. ATPcytidine 5-Phosphotransferase (CYTDK1), EC 2.7.1.213, 2.7.1.48
   ATP + Cytidine => ADP + CMP + proton  (cytoplasm)
   Genes: 500637.6.peg.3097 or 500637.6.peg.4462

18. cytidine kinase (GTP) (CYTDK2), EC 2.7.1.213, 2.7.1.48
   Cytidine + GTP => CMP + GDP + proton  (cytoplasm)
   Genes: 500637.6.peg.3097 or 500637.6.peg.4462

19. Cytidylate Kinase (CMP) (CYTK1), EC 2.7.4.14, 2.7.4.25
   ATP + CMP <=> ADP + CDP  (cytoplasm)
   Genes: 500637.6.peg.3430 or 500637.6.peg.4330

20. adenylate kinase (CTP) (ADK5)
   AMP + CTP <=> ADP + CDP  (cytoplasm)
   Genes: 500637.6.peg.2022 or 500637.6.peg.6344

21. Nucleoside-Diphosphate Kinase (ATP:CDP) (NDPK3), EC 2.7.4.6
   ATP + CDP <=> ADP + CTP  (cytoplasm)
   Genes: 500637.6.peg.2439 or 500637.6.peg.5925

22. dCTP deaminase (DCTPD2), EC 3.5.4.13
   CTP + Water + proton => Ammonium + UTP  (cytoplasm)
   Genes: 500637.6.peg.3098 or 500637.6.peg.4461

23. CTP Synthase (NH3) (CTPS1), EC 6.3.4.2
   ATP + Ammonium + UTP => ADP + CTP + 2 proton + hydrogenphosphate  (cytoplasm)
   Genes: 500637.6.peg.2005 or 500637.6.peg.6361

24. ribonucleoside-triphosphate reductase (CTP) (RNTR3), EC 1.17.4.2
   CTP + Reduced thioredoxin => dCTP + Water + Oxidized thioredoxin  (cytoplasm)
   Genes: 500637.6.peg.4762 or 500637.6.peg.670

25. adenylate kinase (dCTP) (ADK8)
   AMP + dCTP <=> ADP + dCDP  (cytoplasm)
   Genes: 500637.6.peg.2022 or 500637.6.peg.6344

26. Cytidylate Kinase (dCMP) (CYTK2), EC 2.7.4.13, 2.7.4.14, 2.7.4.25
   ATP + dCMP <=> ADP + dCDP  (cytoplasm)
   Genes: 500637.6.peg.3430 or 500637.6.peg.4330

27. Nucleoside-Diphosphate Kinase (ATP:dCDP) (NDPK7), EC 2.7.4.6
   ATP + dCDP <=> ADP + dCTP  (cytoplasm)
   Genes: 500637.6.peg.2439 or 500637.6.peg.5925

28. dCTP deaminase (DCTPD), EC 3.5.4.13
   dCTP + Water + proton => dUTP + Ammonium  (cytoplasm)
   Genes: 500637.6.peg.3098 or 500637.6.peg.4461

29. adenylate kinase (dUTP) (ADK11)
   AMP + dUTP <=> ADP + dUDP  (cytoplasm)
   Genes: 500637.6.peg.2022 or 500637.6.peg.6344

30. Nucleoside-Diphosphate Kinase (ATP:dUDP) (NDPK6), EC 2.7.4.6
   ATP + dUDP <=> ADP + dUTP  (cytoplasm)
   Genes: 500637.6.peg.2439 or 500637.6.peg.5925

31. ATP:dUMP Phosphotransferase (URIDK3), EC 3.2.1.18
   ATP + dUMP <=> ADP + dUDP  (cytoplasm)
   Genes: 500637.6.peg.1067 or 500637.6.peg.5285

32. UTPcytidine 5-phosphotransferase (CYTDK4), EC 2.7.1.48
   Cytidine + UTP => CMP + proton + UDP  (cytoplasm)
   Genes: 500637.6.peg.3097 or 500637.6.peg.4462

33. Nucleoside-Diphosphate Kinase (ATP:UDP) (NDPK2), EC 2.7.4.6
   ATP + UDP <=> ADP + UTP  (cytoplasm)
   Genes: 500637.6.peg.2439 or 500637.6.peg.5925

34. ribonucleoside-triphosphate reductase (UTP) (RNTR4), EC 1.17.4.2
   Reduced thioredoxin + UTP => dUTP + Water + Oxidized thioredoxin  (cytoplasm)
   Genes: 500637.6.peg.4762 or 500637.6.peg.670

35. Uridine triphosphate:AMP phosphotransferase (UTPATPT), EC 2.7.4.10
   AMP + UTP <=> ADP + UDP  (cytoplasm)
   Genes: 500637.6.peg.2022 or 500637.6.peg.6344

36. Ribonucleoside-Diphosphate Reductase (CDP) (RNDR3), EC 1.17.4.1
   CDP + Reduced thioredoxin => dCDP + Water + Oxidized thioredoxin  (cytoplasm)
   Genes: (500637.6.peg.1717 and 500637.6.peg.1718) or (500637.6.peg.2613 and 500637.6.peg.2614 and 500637.6.peg.2615) or (500637.6.peg.4618 and 500637.6.peg.4619 and 500637.6.peg.4620) or (500637.6.peg.5816 and 500637.6.peg.5817)

37. Deoxyguanylate Kinase (dGMP:ATP) (DGK1), EC 2.7.4.12, 2.7.4.13, 2.7.4.8
   ATP + dGMP <=> ADP + dGDP  (cytoplasm)
   Genes: 500637.6.peg.1332 or 500637.6.peg.5025

38. adenylate kinase (dGTP) (ADK9)
   AMP + dGTP <=> ADP + dGDP  (cytoplasm)
   Genes: 500637.6.peg.2022 or 500637.6.peg.6344

39. Nucleoside-Diphosphate Kinase (ATP:dGDP) (NDPK5), EC 2.7.4.6
   ATP + dGDP <=> ADP + dGTP  (cytoplasm)
   Genes: 500637.6.peg.2439 or 500637.6.peg.5925

40. Nucleoside triphosphate tripolyhydrolase (NTPTP1), EC 3.1.5.1
   dGTP + Water => Deoxyguanosine + triphosphate(5-)  (cytoplasm)
   Genes: 500637.6.peg.2001 or 500637.6.peg.6365

41. adenylate kinase (Inorganic triphosphate) (ADK2), EC 2.7.4.3
   AMP + triphosphate(5-) <=> ADP + Diphosphate  (cytoplasm)
   Genes: 500637.6.peg.2022 or 500637.6.peg.6344

42. Deoxyuridine Kinase (ATP:Deoxyuridine) (DURIK1), EC 2.7.1.145, 2.7.1.21
   ATP + Deoxyuridine => ADP + dUMP + proton  (cytoplasm)
   Genes: 500637.6.peg.3282 or 500637.6.peg.3665

43. Thymidylate Synthase (TMDS), EC 2.1.1.45
   dUMP + 5,10-Methylenetetrahydrofolate => 7,8-Dihydrofolate + dTMP  (cytoplasm)
   Genes: 500637.6.peg.1035 or 500637.6.peg.5317

44. DTMP Kinase (DTMPK), EC 2.7.4.12, 2.7.4.13, 2.7.4.9
   ATP + dTMP => ADP + dTDP  (cytoplasm)
   Genes: 500637.6.peg.1822 or 500637.6.peg.5726

45. adenylate kinase (dTTP) (ADK10)
   AMP + dTTP <=> ADP + dTDP  (cytoplasm)
   Genes: 500637.6.peg.2022 or 500637.6.peg.6344

46. Nucleoside-Diphosphate Kinase (ATP:dTDP) (NDPK4), EC 2.7.4.6
   ATP + dTDP <=> ADP + dTTP  (cytoplasm)
   Genes: 500637.6.peg.2439 or 500637.6.peg.5925

47. Deoxyuridine Phosphorylase (DURIPP), EC 2.4.2.1, 2.4.2.2, 2.4.2.3, 2.4.2.4
   Deoxyuridine + hydrogenphosphate <=> 2-Deoxy-D-ribose 1-phosphate + uracil  (cytoplasm)
   Genes: 500637.6.peg.3209 or 500637.6.peg.335 or 500637.6.peg.3738 or 500637.6.peg.6754

48. guanosine-5-triphosphate,3-diphosphate diphosphatase (GTPDPDP), EC 3.6.1.40
   Guanosine 3-diphosphate 5-triphosphate + Water => proton + hydrogenphosphate + Guanosine 3,5-bis(diphosphate)  (cytoplasm)
   Genes: 500637.6.peg.4900 or 500637.6.peg.532

49. guanosine-3,5-bis(diphosphate) 3-diphosphatase (PPGPPDP), EC 3.1.7.2
   Water + Guanosine 3,5-bis(diphosphate) => GDP + Diphosphate  (cytoplasm)
   Genes: 500637.6.peg.1330 or 500637.6.peg.5027

50. IMP Dehydrogenase (IMPD), EC 1.1.1.205
   Water + IMP + Nicotinamide adenine dinucleotide => proton + Nicotinamide adenine dinucleotide - reduced + Xanthosine 5-phosphate  (cytoplasm)
   Genes: 500637.6.peg.1926 or 500637.6.peg.5625

51. GMP Synthase (GMPS2), EC 6.3.5.2
   ATP + L-glutamine + Water + Xanthosine 5-phosphate => AMP + L-glutamate + GMP + 2 proton + Diphosphate  (cytoplasm)
   Genes: 500637.6.peg.5624

52. Guanylate Kinase (GMP:ATP) (GK1), EC 2.7.4.8
   ATP + GMP <=> ADP + GDP  (cytoplasm)
   Genes: 500637.6.peg.1332 or 500637.6.peg.5025

53. guanylate kinase (GMPdATP) (GK2), EC 2.7.4.8
   dATP + GMP <=> dADP + GDP  (cytoplasm)
   Genes: 500637.6.peg.1332 or 500637.6.peg.5025

54. adenylate kinase (dATP) (ADK7)
   AMP + dATP <=> ADP + dADP  (cytoplasm)
   Genes: 500637.6.peg.2022 or 500637.6.peg.6344

55. Nucleoside-Diphosphate Kinase (ATP:dADP) (NDPK8), EC 2.7.4.6
   ATP + dADP <=> ADP + dATP  (cytoplasm)
   Genes: 500637.6.peg.2439 or 500637.6.peg.5925

56. ATP:AMP Phosphotransferase Ec:2.7.4.11 (r0345)
   ATP + dAMP(2-) <=> ADP + dADP  (cytoplasm)
   Genes: 500637.6.peg.2022 or 500637.6.peg.6344

57. 5-Nucleotidase (GMP) (NTD9), EC 3.1.3.5
   GMP + Water => Guanosine + hydrogenphosphate  (cytoplasm)
   Genes: 500637.6.peg.1831 or 500637.6.peg.2034 or 500637.6.peg.5717 or 500637.6.peg.6332

58. Guanosine ribohydrolase (GNNUC), EC 3.2.2.1
   Guanosine + Water => Guanine + D-ribose  (cytoplasm)
   Genes: 500637.6.peg.249 or 500637.6.peg.2555 or 500637.6.peg.6543 or 500637.6.peg.6833

59. guanosine kinase (GSNK), EC 2.7.1.73
   ATP + Guanosine => ADP + GMP + proton  (cytoplasm)
   Genes: 500637.6.peg.2025 or 500637.6.peg.6341

60. 5-Nucleotidase (XMP) (NTD10), EC 3.1.3.5
   Water + Xanthosine 5-phosphate => hydrogenphosphate + xanthosine  (cytoplasm)
   Genes: 500637.6.peg.1831 or 500637.6.peg.2034 or 500637.6.peg.5717 or 500637.6.peg.6332

61. Xanthosine hydrolase (XTSNH), EC 3.2.2.8
   Water + xanthosine => D-ribose + Xanthine  (cytoplasm)
   Genes: 500637.6.peg.249 or 500637.6.peg.2555 or 500637.6.peg.6543 or 500637.6.peg.6833

62. Inosine hydrolase (INSH), EC 3.2.2.8
   Water + Inosine => Hypoxanthine + D-ribose  (cytoplasm)
   Genes: 500637.6.peg.249 or 500637.6.peg.2555 or 500637.6.peg.6543 or 500637.6.peg.6833

63. Nucleoside-Diphosphate Kinase (ATP:GDP) (NDPK1), EC 2.7.4.6
   ATP + GDP <=> ADP + GTP  (cytoplasm)
   Genes: 500637.6.peg.2439 or 500637.6.peg.5925

64. 5-Nucleotidase (dAMP) (NTD6), EC 3.1.3.5, 3.1.3.89
   dAMP(2-) + Water => 2-deoxyadenosine + hydrogenphosphate  (cytoplasm)
   Genes: 500637.6.peg.1831 or 500637.6.peg.2034 or 500637.6.peg.5717 or 500637.6.peg.6332

65. Deoxyadenosine Deaminase (DADA), EC 3.5.4.4
   2-deoxyadenosine + Water + proton => Deoxyinosine + Ammonium  (cytoplasm)
   Genes: 500637.6.peg.3224 or 500637.6.peg.3723

66. 5-Nucleotidase (AMP) (NTD7), EC 3.1.3.5
   AMP + Water => Adenosine + hydrogenphosphate  (cytoplasm)
   Genes: 500637.6.peg.1831 or 500637.6.peg.2034 or 500637.6.peg.5717 or 500637.6.peg.6332

67. 5-Nucleotidase (dGMP) (NTD8), EC 3.1.3.5, 3.1.3.89
   dGMP + Water => Deoxyguanosine + hydrogenphosphate  (cytoplasm)
   Genes: 500637.6.peg.1831 or 500637.6.peg.2034 or 500637.6.peg.5717 or 500637.6.peg.6332

68. Ribonucleoside-Diphosphate Reductase (ADP) (RNDR1), EC 1.17.4.1
   ADP + Reduced thioredoxin => dADP + Water + Oxidized thioredoxin  (cytoplasm)
   Genes: (500637.6.peg.1717 and 500637.6.peg.1718) or (500637.6.peg.2613 and 500637.6.peg.2614 and 500637.6.peg.2615) or (500637.6.peg.4618 and 500637.6.peg.4619 and 500637.6.peg.4620) or (500637.6.peg.5816 and 500637.6.peg.5817)

69. Ribonucleoside-Diphosphate Reductase (GDP) (RNDR2), EC 1.17.4.1
   GDP + Reduced thioredoxin => dGDP + Water + Oxidized thioredoxin  (cytoplasm)
   Genes: (500637.6.peg.1717 and 500637.6.peg.1718) or (500637.6.peg.2613 and 500637.6.peg.2614 and 500637.6.peg.2615) or (500637.6.peg.4618 and 500637.6.peg.4619 and 500637.6.peg.4620) or (500637.6.peg.5816 and 500637.6.peg.5817)

70. Ribonucleoside-Diphosphate Reductase (UDP) (RNDR4), EC 1.17.4.1
   Reduced thioredoxin + UDP => dUDP + Water + Oxidized thioredoxin  (cytoplasm)
   Genes: (500637.6.peg.1717 and 500637.6.peg.1718) or (500637.6.peg.2613 and 500637.6.peg.2614 and 500637.6.peg.2615) or (500637.6.peg.4618 and 500637.6.peg.4619 and 500637.6.peg.4620) or (500637.6.peg.5816 and 500637.6.peg.5817)

71. ribonucleoside-triphosphate reductase (ATP) (RNTR1), EC 1.17.4.2
   ATP + Reduced thioredoxin => dATP + Water + Oxidized thioredoxin  (cytoplasm)
   Genes: 500637.6.peg.4762 or 500637.6.peg.670

72. ribonucleoside-triphosphate reductase (GTP) (RNTR2), EC 1.17.4.2
   GTP + Reduced thioredoxin => dGTP + Water + Oxidized thioredoxin  (cytoplasm)
   Genes: 500637.6.peg.4762 or 500637.6.peg.670

73. Sulfate Adenylyltransferase (SADT), EC 2.7.7.4
   ATP + proton + sulfate => 5-adenylyl sulfate(2-) + Diphosphate  (cytoplasm)
   Genes: (500637.6.peg.1545 and 500637.6.peg.1546) or (500637.6.peg.6448 and 500637.6.peg.6449)

74. Adenylyl-Sulfate Kinase (ADSK), EC 2.7.1.25
   5-adenylyl sulfate(2-) + ATP => ADP + proton + Phosphoadenosine phosphosulfate  (cytoplasm)
   Genes: 500637.6.peg.1547 or 500637.6.peg.6447

75. Thymidine Kinase (ATP:Thymidine) (TMDK1), EC 2.7.1.145, 2.7.1.21
   ATP + Thymidine => ADP + dTMP + proton  (cytoplasm)
   Genes: 500637.6.peg.3282 or 500637.6.peg.3665

76. UMP Kinase (UMPK), EC 2.7.4.14, 2.7.4.22, 2.7.4.4
   ATP + UMP <=> ADP + UDP  (cytoplasm)
   Genes: 500637.6.peg.1067 or 500637.6.peg.5285

77. ITPcytidine 5-phosphotransferase (CYTDK3), EC 2.7.4.14
   Cytidine + ITP(3-) => CMP + proton + IDP(3-)  (cytoplasm)
   Genes: 500637.6.peg.3430 or 500637.6.peg.4330

78. Nucleoside-Diphosphate Kinase (ATP:IDP) (NDPK9), EC 2.7.4.6
   ATP + IDP(3-) <=> ADP + ITP(3-)  (cytoplasm)
   Genes: 500637.6.peg.2439 or 500637.6.peg.5925